Alanine and Aspartate Metabolism in Calothrix rhizosoleniae SC01
Subsystem of EMBL GEMs Calothrix rhizosoleniae SC01, a genome-scale metabolic model of Calothrix rhizosoleniae SC01. It holds 5 reactions and 7 genes.
The model file names no subsystems; reactions are grouped by the subsystem or pathway that their identifiers have in BiGG, VMH, KEGG or MetaCyc, so a group may be only a fragment of its pathway.

1. Alanine racemase, EC 5.1.1.1
   L-Alanine <=> D-Alanine  (cytosol)
   Genes: WP_088243010.1

2. Aspartate semialdehyde dehydrogenase  irreversible, EC 1.2.1.11
   4-Phospho-L-aspartate + H+ + NADPH => L-Aspartate 4-semialdehyde + NADP+ + Phosphate  (cytosol)
   Genes: WP_088239562.1

3. L-asparaginase, EC 3.5.1.38
   L-Asparagine + H2O => L-Aspartate + Ammonium  (cytosol)
   Genes: WP_088239705.1

4. L-aspartase, EC 4.3.1.1
   L-Aspartate => Fumarate + Ammonium  (cytosol)
   Genes: WP_088240860.1

5. Aspartate transaminase, EC 2.6.1.1
   2-Oxoglutarate + L-Aspartate <=> L-Glutamate + Oxaloacetate  (cytosol)
   Genes: WP_088241470.1 or WP_088241834.1 or WP_088242434.1

Genes: WP_088243010.1, WP_088239562.1, WP_088239705.1, WP_088240860.1, WP_088241470.1, WP_088241834.1, WP_088242434.1